A KEGG organism pathway
Organism: Alicyclobacillus sp. SO9 (Prokaryotes > Bacteria > Bacilli > Alicyclobacillus)
Genes are placed on KEGG's reference pathway by orthology. The organism may not use every step.
Only part of this genome's gene assignments is listed here.

[Reactions]
Daidzin => Daidzein. Daidzin + H2O <=> Daidzein + beta-D-Glucose (R13051, EC 3.2.1.21). Catalysed by beta-glucosidase: GI364_20430.
Genistin => Genistein. Genistin + H2O <=> Genistein + beta-D-Glucose (R13052, EC 3.2.1.21). Catalysed by beta-glucosidase: GI364_20430.
Isoquercitrin => Quercetin. Isoquercitrin + H2O <=> Quercetin + beta-D-Glucose (R13065, EC 3.2.1.21). Catalysed by beta-glucosidase: GI364_20430.
Naringenin 7-O-beta-D-glucoside => Naringenin. Naringenin 7-O-beta-D-glucoside + H2O <=> Naringenin + beta-D-Glucose (R13081, EC 3.2.1.21). Catalysed by beta-glucosidase: GI364_20430.

Name of this pathway: Degradation of flavonoids - Alicyclobacillus sp. SO9
KEGG pathway alic00946
Class: Metabolism > Biosynthesis of other secondary metabolites
